Organism: Oryza sativa ssp. indica
Source: MapMan bin assignment (PLAZA 5.0)

Genes assigned to this bin (2):
- OsR498G0305449100.01
- OsR498G1018414400.01

MapMan bin: Chromatin organisation > nucleosome remodeling > SWI/SNF chromatin remodeling complexes > plant-specific components > component DSSP-related
Identifier: 12.4.1.3.3
Parent bin: Chromatin organisation > nucleosome remodeling > SWI/SNF chromatin remodeling complexes > plant-specific components
